MapMan bin: Protein biosynthesis > organelle machinery > mitochondrial ribosome biogenesis > large ribosomal subunit proteome > component bL22m
Species: Chenopodium quinoa
Database: MapMan bin assignment (MapMan store resource 546)
Identifier: 17.6.1.2.20
Parent bin: Protein biosynthesis > organelle machinery > mitochondrial ribosome biogenesis > large ribosomal subunit proteome

Genes assigned to this bin (2):
- aur62015091-ra
- aur62017549-ra
